One subsystem of EMBL GEMs Erythrobacter citreus LAMA 915, a genome-scale metabolic model of Erythrobacter citreus LAMA 915: 4 reactions and 2 genes.
The model file names no subsystems; reactions are grouped by the subsystem or pathway that their identifiers have in BiGG, VMH, KEGG or MetaCyc, so a group may be only a fragment of its pathway.

- H2O + 2-Methylprop-2-enoyl-CoA -> (S)-3-Hydroxyisobutyryl-CoA in the cytosol. 3-hydroxyacyl-CoA dehydratase (3-hydroxyisobutyryl-CoA) (mitochondria) (EC 4.2.1.17), no gene assigned.
- H2O + Trans-2-Methylbut-2-enoyl-CoA <-> (S)-3-Hydroxy-2-methylbutyryl-CoA in the cytosol. 2 Methylprop 2 enoyl CoA  2 Methylbut 2 enoyl CoA (EC 4.2.1.17), encoded by WP_083437285.1.
- NAD+ + (S)-3-Hydroxy-2-methylbutyryl-CoA <-> H+ + NADH + 2-Methyl-3-acetoacetyl-CoA in the cytosol. 3 hydroxyacyl CoA dehydrogenase  2 Methylacetoacetyl CoA (EC 1.1.1.35), no gene assigned.
- CoA + 2-Methyl-3-acetoacetyl-CoA -> Acetyl-CoA + Propanoyl-CoA in the cytosol. 2-Methylacetyl-CoA thiolase (EC 2.3.1.9), encoded by WP_050601627.1.

Genes: WP_083437285.1, WP_050601627.1

Subsystem: Valine, leucine and isoleucine degradation